A KEGG organism pathway
Organism: Labeo rohita (rohu) (Eukaryotes > Animals > Fishes > Cypriniformes)
The steps and any description are KEGG's general ones. This genome's genes are matched to them by orthology.

Reactions:
* (1R,2S)-Naphthalene 1,2-oxide => (1R)-Hydroxy-(2R)-glutathionyl-1,2-dihydronaphthalene. (1R,2S)-Naphthalene 1,2-oxide + Glutathione <=> (1R)-Hydroxy-(2R)-glutathionyl-1,2-dihydronaphthalene (R07002, EC 2.5.1.18). Catalysed by glutathione S-transferase: gstt1b (127152143), mgst1.1 (127164416), 127164417, gstt2 (127164740), gstt1a (127169117), 127169672, 127169673, gsta.1 (127174802), mgst3b (127175058), gsto1 (127175195), 127175197, mgst2 (127176661), 127181939, 127181940, mgst3a (127182520); glutathione S-transferase kappa 1: 127178681, gstk1 (127179158); glutathione S-transferase P: gstp1.2 (127175787).
* (1R,2S)-Naphthalene 1,2-oxide => 1,2-Dihydronaphthalene-1,2-diol. (1R,2S)-Naphthalene 1,2-oxide + H2O <=> 1,2-Dihydronaphthalene-1,2-diol (R07013, EC 3.3.2.9). Catalysed by microsomal epoxide hydrolase: ephx5 (127175427), ephx1 (127182777).
* 1,2-Dihydronaphthalene-1,2-diol => Naphthalene-1,2-diol. 1,2-Dihydronaphthalene-1,2-diol + NADP+ <=> Naphthalene-1,2-diol + NADPH + H+ (R07015, EC 1.3.1.20). Catalysed by dihydrodiol dehydrogenase / D-xylose 1-dehydrogenase (NADP): 127180489.
* (1S,2R)-Naphthalene 1,2-oxide => (1R)-Glutathionyl-(2R)-hydroxy-1,2-dihydronaphthalene. (1S,2R)-Naphthalene 1,2-oxide + Glutathione <=> (1R)-Glutathionyl-(2R)-hydroxy-1,2-dihydronaphthalene (R07003, EC 2.5.1.18). Catalysed by glutathione S-transferase: gstt1b, mgst1.1, 127164417, gstt2, gstt1a, 127169672, 127169673, gsta.1, mgst3b, gsto1, 127175197, mgst2, 127181939, 127181940, mgst3a; glutathione S-transferase kappa 1: 127178681, gstk1; glutathione S-transferase P: gstp1.2.
* (1S,2R)-Naphthalene 1,2-oxide => (1S)-Hydroxy-(2S)-glutathionyl-1,2-dihydronaphthalene. (1S,2R)-Naphthalene 1,2-oxide + Glutathione <=> (1S)-Hydroxy-(2S)-glutathionyl-1,2-dihydronaphthalene (R07004, EC 2.5.1.18). Catalysed by glutathione S-transferase: gstt1b, mgst1.1, 127164417, gstt2, gstt1a, 127169672, 127169673, gsta.1, mgst3b, gsto1, 127175197, mgst2, 127181939, 127181940, mgst3a; glutathione S-transferase kappa 1: 127178681, gstk1; glutathione S-transferase P: gstp1.2.
* (1S,2R)-Naphthalene 1,2-oxide => 1,2-Dihydronaphthalene-1,2-diol. (1S,2R)-Naphthalene 1,2-oxide + H2O <=> 1,2-Dihydronaphthalene-1,2-diol (R07014, EC 3.3.2.9). Catalysed by microsomal epoxide hydrolase: ephx5, ephx1.
* 1-Nitronaphthalene-7,8-oxide => 1-Nitro-7-hydroxy-8-glutathionyl-7,8-dihydronaphthalene. 1-Nitronaphthalene-7,8-oxide + Glutathione <=> 1-Nitro-7-hydroxy-8-glutathionyl-7,8-dihydronaphthalene (R07023, EC 2.5.1.18). Catalysed by glutathione S-transferase: gstt1b, mgst1.1, 127164417, gstt2, gstt1a, 127169672, 127169673, gsta.1, mgst3b, gsto1, 127175197, mgst2, 127181939, 127181940, mgst3a; glutathione S-transferase kappa 1: 127178681, gstk1; glutathione S-transferase P: gstp1.2.
* 1-Nitronaphthalene-7,8-oxide => 1-Nitro-7-glutathionyl-8-hydroxy-7,8-dihydronaphthalene. 1-Nitronaphthalene-7,8-oxide + Glutathione <=> 1-Nitro-7-glutathionyl-8-hydroxy-7,8-dihydronaphthalene (R07024, EC 2.5.1.18). Catalysed by glutathione S-transferase: gstt1b, mgst1.1, 127164417, gstt2, gstt1a, 127169672, 127169673, gsta.1, mgst3b, gsto1, 127175197, mgst2, 127181939, 127181940, mgst3a; glutathione S-transferase kappa 1: 127178681, gstk1; glutathione S-transferase P: gstp1.2.
* 1-Nitronaphthalene-5,6-oxide => 1-Nitro-5-hydroxy-6-glutathionyl-5,6-dihydronaphthalene. 1-Nitronaphthalene-5,6-oxide + Glutathione <=> 1-Nitro-5-hydroxy-6-glutathionyl-5,6-dihydronaphthalene (R07025, EC 2.5.1.18). Catalysed by glutathione S-transferase: gstt1b, mgst1.1, 127164417, gstt2, gstt1a, 127169672, 127169673, gsta.1, mgst3b, gsto1, 127175197, mgst2, 127181939, 127181940, mgst3a; glutathione S-transferase kappa 1: 127178681, gstk1; glutathione S-transferase P: gstp1.2.
* 1-Nitronaphthalene-5,6-oxide => 1-Nitro-5-glutathionyl-6-hydroxy-5,6-dihydronaphthalene. 1-Nitronaphthalene-5,6-oxide + Glutathione <=> 1-Nitro-5-glutathionyl-6-hydroxy-5,6-dihydronaphthalene (R07026, EC 2.5.1.18). Catalysed by glutathione S-transferase: gstt1b, mgst1.1, 127164417, gstt2, gstt1a, 127169672, 127169673, gsta.1, mgst3b, gsto1, 127175197, mgst2, 127181939, 127181940, mgst3a; glutathione S-transferase kappa 1: 127178681, gstk1; glutathione S-transferase P: gstp1.2.
* 1-Nitronaphthalene-5,6-oxide => 1-Nitro-5,6-dihydroxy-dihydronaphthalene. 1-Nitronaphthalene-5,6-oxide + H2O <=> 1-Nitro-5,6-dihydroxy-dihydronaphthalene (R07027, EC 3.3.2.9). Catalysed by microsomal epoxide hydrolase: ephx5, ephx1.
* Bromobenzene-3,4-oxide => 3,4-Dihydro-3-hydroxy-4-S-glutathionyl bromobenzene. Bromobenzene-3,4-oxide + Glutathione <=> 3,4-Dihydro-3-hydroxy-4-S-glutathionyl bromobenzene (R07069, EC 2.5.1.18). Catalysed by glutathione S-transferase: gstt1b, mgst1.1, 127164417, gstt2, gstt1a, 127169672, 127169673, gsta.1, mgst3b, gsto1, 127175197, mgst2, 127181939, 127181940, mgst3a; glutathione S-transferase kappa 1: 127178681, gstk1; glutathione S-transferase P: gstp1.2.
* Bromobenzene-3,4-oxide => Bromobenzene-3,4-dihydrodiol. Bromobenzene-3,4-oxide + H2O <=> Bromobenzene-3,4-dihydrodiol (R07071, EC 3.3.2.9). Catalysed by microsomal epoxide hydrolase: ephx5, ephx1.
* Bromobenzene-2,3-oxide => 2,3-Dihydro-2-S-glutathionyl-3-hydroxy bromobenzene. Bromobenzene-2,3-oxide + Glutathione <=> 2,3-Dihydro-2-S-glutathionyl-3-hydroxy bromobenzene (R07070, EC 2.5.1.18). Catalysed by glutathione S-transferase: gstt1b, mgst1.1, 127164417, gstt2, gstt1a, 127169672, 127169673, gsta.1, mgst3b, gsto1, 127175197, mgst2, 127181939, 127181940, mgst3a; glutathione S-transferase kappa 1: 127178681, gstk1; glutathione S-transferase P: gstp1.2.
* Bromobenzene-2,3-oxide => Bromobenzene-2,3-dihydrodiol. Bromobenzene-2,3-oxide + H2O <=> Bromobenzene-2,3-dihydrodiol (R07072, EC 3.3.2.9). Catalysed by microsomal epoxide hydrolase: ephx5, ephx1.
* Benzo[a]pyrene => Benzo[a]pyrene-4,5-oxide + Benzo[a]pyrene-9,10-oxide + Benzo[a]pyrene-7,8-oxide. Benzo[a]pyrene + NADPH + Oxygen + H+ <=> Benzo[a]pyrene-9,10-oxide + NADP+ + H2O (R07079, EC 1.14.14.1). Catalysed by cytochrome P450 family 1 subfamily B1: cyp1b1 (127174914).
* Benzo[a]pyrene-7,8-oxide => Benzo[a]pyrene-7,8-dihydrodiol. Benzo[a]pyrene-7,8-oxide + H2O <=> Benzo[a]pyrene-7,8-dihydrodiol (R07082, EC 3.3.2.9). Catalysed by microsomal epoxide hydrolase: ephx5, ephx1.
* Benzo[a]pyrene-7,8-dihydrodiol => 7,8-Dihydro-7-hydroxy-8-S-glutathionyl-benzo[a]pyrene. Benzo[a]pyrene-7,8-dihydrodiol + Glutathione <=> 7,8-Dihydro-7-hydroxy-8-S-glutathionyl-benzo[a]pyrene + H2O (R07084, EC 2.5.1.18). Catalysed by glutathione S-transferase: gstt1b, mgst1.1, 127164417, gstt2, gstt1a, 127169672, 127169673, gsta.1, mgst3b, gsto1, 127175197, mgst2, 127181939, 127181940, mgst3a; glutathione S-transferase kappa 1: 127178681, gstk1; glutathione S-transferase P: gstp1.2.
* Benzo[a]pyrene-7,8-dihydrodiol => Benzo[a]pyrene-7,8-dihydrodiol-9,10-oxide. Benzo[a]pyrene-7,8-dihydrodiol + NADPH + Oxygen + H+ <=> Benzo[a]pyrene-7,8-dihydrodiol-9,10-oxide + NADP+ + H2O (R07085, EC 1.14.14.1). Catalysed by cytochrome P450 family 1 subfamily B1: cyp1b1.
* 9-Hydroxybenzo[a]pyrene => 9-Hydroxybenzo[a]pyrene-4,5-oxide. 9-Hydroxybenzo[a]pyrene + NADPH + Oxygen + H+ <=> 9-Hydroxybenzo[a]pyrene-4,5-oxide + NADP+ + H2O (R07087, EC 1.14.14.1). Catalysed by cytochrome P450 family 1 subfamily B1: cyp1b1.
* Benzo[a]pyrene-4,5-oxide => 4,5-Dihydro-4-hydroxy-5-S-glutathionyl-benzo[a]pyrene. Benzo[a]pyrene-4,5-oxide + Glutathione <=> 4,5-Dihydro-4-hydroxy-5-S-glutathionyl-benzo[a]pyrene (R07083, EC 2.5.1.18). Catalysed by glutathione S-transferase: gstt1b, mgst1.1, 127164417, gstt2, gstt1a, 127169672, 127169673, gsta.1, mgst3b, gsto1, 127175197, mgst2, 127181939, 127181940, mgst3a; glutathione S-transferase kappa 1: 127178681, gstk1; glutathione S-transferase P: gstp1.2.
* Benzo[a]pyrene => Benzo[a]pyrene-4,5-oxide + Benzo[a]pyrene-9,10-oxide + Benzo[a]pyrene-7,8-oxide. Benzo[a]pyrene + NADPH + Oxygen + H+ <=> Benzo[a]pyrene-7,8-oxide + NADP+ + H2O (R07080, EC 1.14.14.1). Catalysed by cytochrome P450 family 1 subfamily B1: cyp1b1.
* Benzo[a]pyrene => Benzo[a]pyrene-4,5-oxide + Benzo[a]pyrene-9,10-oxide + Benzo[a]pyrene-7,8-oxide. Benzo[a]pyrene + NADPH + Oxygen + H+ <=> Benzo[a]pyrene-4,5-oxide + NADP+ + H2O (R07081, EC 1.14.14.1). Catalysed by cytochrome P450 family 1 subfamily B1: cyp1b1.
* 2,2-Dichloroacetaldehyde => S-(2,2-Dichloro-1-hydroxy)ethyl glutathione. 2,2-Dichloroacetaldehyde + Glutathione <=> S-(2,2-Dichloro-1-hydroxy)ethyl glutathione (R07091, EC 2.5.1.18). Catalysed by glutathione S-transferase: gstt1b, mgst1.1, 127164417, gstt2, gstt1a, 127169672, 127169673, gsta.1, mgst3b, gsto1, 127175197, mgst2, 127181939, 127181940, mgst3a; glutathione S-transferase kappa 1: 127178681, gstk1; glutathione S-transferase P: gstp1.2.
* 1,1-Dichloroethylene epoxide => 2-(S-Glutathionyl)acetyl chloride. 1,1-Dichloroethylene epoxide + Glutathione <=> 2-(S-Glutathionyl)acetyl chloride + Hydrochloric acid (R07092, EC 2.5.1.18). Catalysed by glutathione S-transferase: gstt1b, mgst1.1, 127164417, gstt2, gstt1a, 127169672, 127169673, gsta.1, mgst3b, gsto1, 127175197, mgst2, 127181939, 127181940, mgst3a; glutathione S-transferase kappa 1: 127178681, gstk1; glutathione S-transferase P: gstp1.2.
* 2-(S-Glutathionyl)acetyl chloride => 2-(S-Glutathionyl)acetyl glutathione. 2-(S-Glutathionyl)acetyl chloride + Glutathione <=> 2-(S-Glutathionyl)acetyl glutathione + Hydrochloric acid (R07094, EC 2.5.1.18). Catalysed by glutathione S-transferase: gstt1b, mgst1.1, 127164417, gstt2, gstt1a, 127169672, 127169673, gsta.1, mgst3b, gsto1, 127175197, mgst2, 127181939, 127181940, mgst3a; glutathione S-transferase kappa 1: 127178681, gstk1; glutathione S-transferase P: gstp1.2.
* Chloroacetyl chloride => S-(2-Chloroacetyl)glutathione. Chloroacetyl chloride + Glutathione <=> S-(2-Chloroacetyl)glutathione + Hydrochloric acid (R07093, EC 2.5.1.18). Catalysed by glutathione S-transferase: gstt1b, mgst1.1, 127164417, gstt2, gstt1a, 127169672, 127169673, gsta.1, mgst3b, gsto1, 127175197, mgst2, 127181939, 127181940, mgst3a; glutathione S-transferase kappa 1: 127178681, gstk1; glutathione S-transferase P: gstp1.2.
* Chloral hydrate => Trichloroacetate. Chloral hydrate + NAD+ <=> Trichloroacetate + NADH + H+ (R07104, EC 1.2.1.5). Catalysed by aldehyde dehydrogenase (NAD(P)+): aldh3b1 (127155477).
* Chloral hydrate => Trichloroethanol. Chloral hydrate + NADH + H+ <=> Trichloroethanol + NAD+ + H2O (R07105, EC 1.1.1.1). Catalysed by S-(hydroxymethyl)glutathione dehydrogenase / alcohol dehydrogenase: 127174952, adh5 (127176184), 127176208, 127176209.
* Trichloroethanol <=> Trichloroethanol glucuronide. Trichloroethanol + UDP-glucuronate <=> Trichloroethanol glucuronide + UDP (R07106, EC 2.4.1.17). Catalysed by glucuronosyltransferase: 127155917, 127156697, 127156698, ugt5a1 (127156699), ugt5a5 (127156700), 127156701, 127165527, 127165961, 127165963, 127165964, 127165969, 127166211, 127167530, ugt5g1 (127167760), ugt5e1 (127169396), 127170631, ugt5d1 (127171581), ugt5g2 (127172535), 127173132, ugt5f1 (127180479).
* Trichloroethene => S-(1,2-Dichlorovinyl)glutathione. Trichloroethene + Glutathione <=> S-(1,2-Dichlorovinyl)glutathione + Hydrochloric acid (R07100, EC 2.5.1.18). Catalysed by glutathione S-transferase: gstt1b, mgst1.1, 127164417, gstt2, gstt1a, 127169672, 127169673, gsta.1, mgst3b, gsto1, 127175197, mgst2, 127181939, 127181940, mgst3a; glutathione S-transferase kappa 1: 127178681, gstk1; glutathione S-transferase P: gstp1.2.
* 2-Bromoacetaldehyde => S-(Formylmethyl)glutathione. 2-Bromoacetaldehyde + Glutathione <=> S-(Formylmethyl)glutathione + Hydrobromic acid (R07116, EC 2.5.1.18). Catalysed by glutathione S-transferase: gstt1b, mgst1.1, 127164417, gstt2, gstt1a, 127169672, 127169673, gsta.1, mgst3b, gsto1, 127175197, mgst2, 127181939, 127181940, mgst3a; glutathione S-transferase kappa 1: 127178681, gstk1; glutathione S-transferase P: gstp1.2.
* 1,2-Dibromoethane => Glutathione episulfonium ion. 1,2-Dibromoethane + Glutathione + H+ <=> Glutathione episulfonium ion + 2 Hydrobromic acid (R07113, EC 2.5.1.18). Catalysed by glutathione S-transferase: gstt1b, mgst1.1, 127164417, gstt2, gstt1a, 127169672, 127169673, gsta.1, mgst3b, gsto1, 127175197, mgst2, 127181939, 127181940, mgst3a; glutathione S-transferase kappa 1: 127178681, gstk1; glutathione S-transferase P: gstp1.2.
* Aflatoxin B1-exo-8,9-epoxide => Aflatoxin B1exo-8,9-epoxide-GSH. Aflatoxin B1-exo-8,9-epoxide + Glutathione <=> Aflatoxin B1exo-8,9-epoxide-GSH (R09409, EC 2.5.1.18). Catalysed by glutathione S-transferase: gstt1b, mgst1.1, 127164417, gstt2, gstt1a, 127169672, 127169673, gsta.1, mgst3b, gsto1, 127175197, mgst2, 127181939, 127181940, mgst3a; glutathione S-transferase kappa 1: 127178681, gstk1; glutathione S-transferase P: gstp1.2.
* Aflatoxin B1-exo-8,9-epoxide => Aflatoxin B1 diol. Aflatoxin B1-exo-8,9-epoxide + H2O <=> Aflatoxin B1 diol (R09410, EC 3.3.2.9). Catalysed by microsomal epoxide hydrolase: ephx5, ephx1.
* Aflatoxin B1 dialdehyde <=> 1,2,3,4-Tetrahydro-alpha,7-dihydroxy-beta-(hydroxymethyl)-9-methoxy-3,4-dioxocyclopenta[c][1]benzopyran-6-propanal (R09412). Catalysed by aflatoxin B1 aldehyde reductase: akr7a3 (127173347).
* 1,2,3,4-Tetrahydro-alpha,7-dihydroxy-beta-(hydroxymethyl)-9-methoxy-3,4-dioxocyclopenta[c][1]benzopyran-6-propanal <=> 6-[2,3-Dihydroxy-1-(hydroxymethyl)propyl]-1,2-dihydro-7-hydroxy-9-methoxy-cyclopenta[c][1]benzopyran-3,4-dione (R09414). Catalysed by aflatoxin B1 aldehyde reductase: akr7a3.
* Aflatoxin B1 dialdehyde <=> alpha-(1,2-Dihydroxyethyl)-1,2,3,4-tetrahydro-7-hydroxy-9-methoxy-3,4-dioxocyclopenta[c][1]benzopyran-6-acetaldehyde (R09413). Catalysed by aflatoxin B1 aldehyde reductase: akr7a3.
* alpha-(1,2-Dihydroxyethyl)-1,2,3,4-tetrahydro-7-hydroxy-9-methoxy-3,4-dioxocyclopenta[c][1]benzopyran-6-acetaldehyde <=> 6-[2,3-Dihydroxy-1-(hydroxymethyl)propyl]-1,2-dihydro-7-hydroxy-9-methoxy-cyclopenta[c][1]benzopyran-3,4-dione (R09415). Catalysed by aflatoxin B1 aldehyde reductase: akr7a3.
* 7,12-Dimethylbenz[a]anthracene => 1a,11b-Dihydro-4,9-dimethylbenz[a]anthra[3,4-b]oxirene. 7,12-Dimethylbenz[a]anthracene + Oxygen + NADPH + H+ <=> 1a,11b-Dihydro-4,9-dimethylbenz[a]anthra[3,4-b]oxirene + H2O + NADP+ (R09416, EC 1.14.14.1). Catalysed by cytochrome P450 family 1 subfamily B1: cyp1b1.
* 1a,11b-Dihydro-4,9-dimethylbenz[a]anthra[3,4-b]oxirene => trans-3,4-Dihydro-3,4-dihydroxy-7,12-dimethylbenz[a]anthracene. 1a,11b-Dihydro-4,9-dimethylbenz[a]anthra[3,4-b]oxirene + H2O <=> trans-3,4-Dihydro-3,4-dihydroxy-7,12-dimethylbenz[a]anthracene (R09417, EC 3.3.2.9). Catalysed by microsomal epoxide hydrolase: ephx5, ephx1.
* trans-3,4-Dihydro-3,4-dihydroxy-7,12-dimethylbenz[a]anthracene => (1aalpha,2beta,3alpha,11calpha)-1a,2,3,11c-Tetrahydro-6,11-dimethylbenzo[6,7]phenanthro[3,4-b]oxirene-2,3-diol. trans-3,4-Dihydro-3,4-dihydroxy-7,12-dimethylbenz[a]anthracene + Oxygen + NADPH + H+ <=> (1aalpha,2beta,3alpha,11calpha)-1a,2,3,11c-Tetrahydro-6,11-dimethylbenzo[6,7]phenanthro[3,4-b]oxirene-2,3-diol + H2O + NADP+ (R09418, EC 1.14.14.1). Catalysed by cytochrome P450 family 1 subfamily B1: cyp1b1.
* 4-(N-Nitrosomethylamino)-1-(3-pyridyl)-1-butanone => 4-(Methylnitrosamino)-1-(3-pyridyl)-1-butanol. 4-(N-Nitrosomethylamino)-1-(3-pyridyl)-1-butanone + NADPH + H+ <=> 4-(Methylnitrosamino)-1-(3-pyridyl)-1-butanol + NADP+ (R09420, EC 1.1.1.146, 1.1.1.184). Catalysed by carbonyl reductase 1: cbr1l (127152301), cbr1 (127164852); corticosteroid 11-beta-dehydrogenase isozyme 1: hsd11b1la (127153177), hsd11b1lb (127181538).
* Links 4-(Methylnitrosamino)-1-(3-pyridyl)-1-butanol and 4-(Methylnitrosamino)-1-(3-pyridyl)-1-butanol glucuronide. 4-(Methylnitrosamino)-1-(3-pyridyl)-1-butanol + UDP-glucuronate <=> 4-(Methylnitrosamino)-1-(3-pyridyl)-1-butanol glucuronide + UDP (R09426, EC 2.4.1.17). Catalysed by glucuronosyltransferase: 127155917, 127156697, 127156698, ugt5a1, ugt5a5, 127156701, 127165527, 127165961, 127165963, 127165964, 127165969, 127166211, 127167530, ugt5g1, ugt5e1, 127170631, ugt5d1, ugt5g2, 127173132, ugt5f1.
* Links 4-(Methylnitrosamino)-1-(3-pyridyl)-1-butanol and NNAL-N-glucuronide. 4-(Methylnitrosamino)-1-(3-pyridyl)-1-butanol + UDP-glucuronate <=> NNAL-N-glucuronide + UDP (R09427, EC 2.4.1.17). Catalysed by glucuronosyltransferase: 127155917, 127156697, 127156698, ugt5a1, ugt5a5, 127156701, 127165527, 127165961, 127165963, 127165964, 127165969, 127166211, 127167530, ugt5g1, ugt5e1, 127170631, ugt5d1, ugt5g2, 127173132, ugt5f1.
* 7,12-Dimethylbenz[a]anthracene => 7,12-Dimethylbenz[a]anthracene 5,6-oxide. 7,12-Dimethylbenz[a]anthracene + Oxygen + NADPH + H+ <=> 7,12-Dimethylbenz[a]anthracene 5,6-oxide + H2O + NADP+ (R09442, EC 1.14.14.1). Catalysed by cytochrome P450 family 1 subfamily B1: cyp1b1.
* 7,12-Dimethylbenz[a]anthracene 5,6-oxide => trans-5,6-Dihydro-5,6-dihydroxy-7,12-dimethylbenz[a]anthracene. 7,12-Dimethylbenz[a]anthracene 5,6-oxide + H2O <=> trans-5,6-Dihydro-5,6-dihydroxy-7,12-dimethylbenz[a]anthracene (R09443, EC 3.3.2.9). Catalysed by microsomal epoxide hydrolase: ephx5, ephx1.

The pathway described above: Metabolism of xenobiotics by cytochrome P450 - Labeo rohita (rohu)
KEGG pathway lroh00980
Class: Metabolism > Xenobiotics biodegradation and metabolism
